Histidine biosynthesis in Dorea formicigenerans ATCC 27755

Genome GCF_025150245.1 (Clostridia); 10 of 11 orthologous groups present.

- PrsA, Phosphoribosylpyrophosphate synthetase (COG0462; EC 2.7.6.1): NQ560_RS08880 (WP_005331139.1, 405 aa), NQ560_RS14405 (WP_005335161.1, 395 aa)
  D-ribose 5-phosphate + ATP = 5-phospho-alpha-D-ribose 1-diphosphate + AMP + H(+)
- HisG, ATP phosphoribosyltransferase (COG0040; EC 2.4.2.17): NQ560_RS07455 (WP_005332829.1, 211 aa)
  1-(5-phospho-beta-D-ribosyl)-ATP + diphosphate = 5-phospho-alpha-D-ribose 1-diphosphate + ATP
- HisI2, Phosphoribosyl-ATP pyrophosphohydrolase (COG0140; EC 3.6.1.31): NQ560_RS07470 (WP_167532496.1, 427 aa)
  1-(5-phospho-beta-D-ribosyl)-ATP + H2O = 1-(5-phospho-beta-D-ribosyl)-5'-AMP + diphosphate + H(+)
- HisI1, Phosphoribosyl-AMP cyclohydrolase (COG0139; EC 3.5.4.19): NQ560_RS07470 (WP_167532496.1, 427 aa)
  1-(5-phospho-beta-D-ribosyl)-5'-AMP + H2O = 1-(5-phospho-beta-D-ribosyl)-5-[(5-phospho-beta-D-ribosylamino)methylideneamino]imidazole-4-carboxamide
- HisA, Phosphoribosylformimino-5-aminoimidazole carboxamide ribonucleotide (ProFAR) isomerase (COG0106; EC 5.3.1.16): NQ560_RS09355 (WP_040015311.1, 255 aa)
  1-(5-phospho-beta-D-ribosyl)-5-[(5-phospho-beta-D-ribosylamino)methylideneamino]imidazole-4-carboxamide = 5-[(5-phospho-1-deoxy-D-ribulos-1-ylimino)methylamino]-1-(5-phospho-beta-D-ribosyl)imidazole-4-carboxamide
- HisF, Imidazole glycerol-phosphate, synthase subunit (COG0107; EC 4.3.2.10): NQ560_RS07470 (WP_167532496.1, 427 aa), NQ560_RS11545 (WP_005334524.1, 253 aa)
  5-[(5-phospho-1-deoxy-D-ribulos-1-ylimino)methylamino]-1-(5-phospho-beta-D-ribosyl)imidazole-4-carboxamide + L-glutamine = D-erythro-1-(imidazol-4-yl)glycerol 3-phosphate + 5-amino-1-(5-phospho-beta-D-ribosyl)imidazole-4-carboxamide + L-glutamate + H(+)
- HisH, Imidazole glycerol-phosphate synthase, glutamine amidotransferase subunit (COG0118; EC 4.3.2.10): NQ560_RS11550 (WP_040015690.1, 201 aa)
  5-[(5-phospho-1-deoxy-D-ribulos-1-ylimino)methylamino]-1-(5-phospho-beta-D-ribosyl)imidazole-4-carboxamide + L-glutamine = D-erythro-1-(imidazol-4-yl)glycerol 3-phosphate + 5-amino-1-(5-phospho-beta-D-ribosyl)imidazole-4-carboxamide + L-glutamate + H(+)
- HisB2, Imidazole glycerol-phosphate dehydratase (COG0131; EC 4.2.1.19): NQ560_RS07465 (WP_005332827.1, 195 aa)
  D-erythro-1-(imidazol-4-yl)glycerol 3-phosphate = 3-(imidazol-4-yl)-2-oxopropyl phosphate + H2O
- HIS2, Histidinol phosphatase, PHP family (COG1387; EC 3.1.3.15): NQ560_RS08220 (WP_005332541.1, 268 aa)
  L-histidinol phosphate + H2O = L-histidinol + phosphate
- HisD, Histidinol dehydrogenase (COG0141; EC 1.1.1.23): NQ560_RS07460 (WP_040015452.1, 430 aa)
  L-histidinol + 2 NAD(+) + H2O = L-histidine + 2 NADH + 3 H(+)
Not found in this genome: HisB1/GmhB (COG0241)
